acetate conversion to acetyl-CoA

Organism: Kalanchoe laxiflora
Source: KlaxifloraCyc enzyme list, placed on PMN pathways by enzyme name (computationally predicted pathway/genome database)

Reaction steps:
1. coenzyme A + acetate + ATP <=> acetyl-CoA + diphosphate + AMP (EC 6.2.1.1; ACETATE--COA-LIGASE-RXN)
   enzyme: acetyl-CoA synthetase (AMP-forming), encoded by Kalax.0029s0159, Kalax.0328s0029, Kalax.0134s0006, Kalax.0484s0015, Kalax.0550s0027, Kalax.0846s0008, Kalax.2029s0001, Kalax.0137s0031, Kalax.0340s0002, Kalax.0242s0032, Kalax.0016s0042, Kalax.0779s0011, Kalax.0279s0057, Kalax.0011s0118, Kalax.1593s0002, Kalax.0159s0011, Kalax.0021s0071, Kalax.0194s0041

Genes (18): Kalax.0029s0159, Kalax.0328s0029, Kalax.0134s0006, Kalax.0484s0015, Kalax.0550s0027, Kalax.0846s0008, Kalax.2029s0001, Kalax.0137s0031, Kalax.0340s0002, Kalax.0242s0032, Kalax.0016s0042, Kalax.0779s0011, Kalax.0279s0057, Kalax.0011s0118, Kalax.1593s0002, Kalax.0159s0011, Kalax.0021s0071, Kalax.0194s0041

Identifier: PWY0-1313
Synonyms: acetic acid conversion to acetyl-CoA
Pathway class: Carboxylic Acid Degradation
Evidence in the reference record: experimental

Summary (from the reference record of this pathway):
This pathway is widely spread, and is found in archaea, bacteria and eukarya.

When halophilic archaebacteria grow on glucose they form acetate which is excreted into the medium. This conversion is catalyzed by the enzyme acetate-CoA ligase (ADP-forming) (see acetate formation from acetyl-CoA II). In stationary phase the cells consume the excreted acetate, in a pathway that involves its conversion back to acetyl-CoA. This reverse reaction is not catalyzed by acetate-CoA ligase (ADP-forming), but by acetyl-CoA synthetase (AMP-forming) [PMID 11409546].

In yeasts, respiratory dissimilation of pyruvate is initiated by its conversion into acetyl-CoA, which occurs either a direct reaction catalyzed by the mitochondrial pyruvate dehydrogenase complex, or via an indirect route, involving pyruvate decarboxylase, acetaldehyde dehydrogenase and acetyl-coenzyme A synthetase [PMID 13522696, 8012582].

Acetate plays multiple roles in the metabolism of Escherichia coli K-12. In the absence of other substrates acetate can serve as a total source of carbon and energy. The acs pathway (named after the acs gene, which encodes acetyl-CoA synthetase (AMP-forming) in this organism) is an inducible pathway that plays a major role in the aerobic utilization of acetate. Mutant strains blocked in the acs pathway grow poorly on acetate. Mutants blocked in both pathways are unable to grow on acetate. Because it is a high-affinity system, the acs pathway is the major scavenger of acetate when extracellular concentrations of it are low. It also enables Escherichia coli to utilize propanoate. Reviewed in Clark, D.P. and John E. Cronan. EcoSal module 3.4.4 [ECOSAL].
